Pathway: Virion - Lassa virus and SFTS virus - Protobothrops mucrosquamatus (Taiwan habu)
KEGG pathway pmur03273
Organism: Protobothrops mucrosquamatus (Taiwan habu) (Eukaryotes > Animals > Reptiles > Squamata)
Derived from the reference map by orthology, which does not show that the pathway is active here.
Class: Genetic Information Processing > Information processing in viruses

[Genes]
  DAG1 (107289185): dystroglycan [K06265]
  TFRC (107298125): transferrin receptor protein 1 [K06503]
  LAMP1 (107290442): lysosome-associated membrane glycoprotein 1 [K06528]
  LAMP2 (107302746): lysosome-associated membrane glycoprotein 2 [K06528]
  107287241: hepatic lectin-like [K06563]
  107287243: hepatic lectin [K06563]
  NRP2 (107289445): neuropilin 2 [K06819]
  107283087: myosin-10-like [K10352]
  MYH11 (107284008): myosin-11 isoform X1 [K10352]
  MYH10 (107292597): myosin-10 isoform X1 [K10352]
  107295783: myosin-10-like isoform X1 [K10352]
  MYH9 (107302689): myosin-9 isoform X1 [K10352]
  PCDH9 (107282976): protocadherin-9 isoform X1 [K16498]
  PCDH20 (107284438): protocadherin-20 [K16498]
  PCDH1 (107288771): protocadherin-1 [K16498]
  107295706: protocadherin-11 X-linked [K16498]
  PCDH7 (107299078): protocadherin-7 [K16498]
